Entner-Doudoroff pathway in Pseudooceanicola atlanticus

Class: Carbohydrate metabolism. Proteins placed by automatic annotation (unreviewed entries).

Member: phosphogluconate dehydratase (EC 4.2.1.12). Genes: edd (ATO9_08565, A0A0A0EEC8)
  6-phospho-D-gluconate = 2-dehydro-3-deoxy-6-phospho-D-gluconate + H2O [RHEA:17277]
